MapMan bin: Cell wall organisation > hemicellulose > heteromannan > biosynthesis > mannan synthase activities > mannan synthase (CSLD)
Species: Salvia bowleyana
Database: MapMan bin assignment (PLAZA 5.0)
Identifier: 21.2.3.1.1.2
Parent bin: Cell wall organisation > hemicellulose > heteromannan > biosynthesis > mannan synthase activities

Genes assigned to this bin (5):
SalBow1G0471, SalBow2G1903, SalBow4G0728, SalBow4G1757, SalBow8G5118
